Organism: Phytophthora fragariae. Proteins placed by automatic annotation (unreviewed entries).

Other members. Genes: PF005_g9710 (A0A6A3F6E3), PF005_g8168 (A0A6A3FCG4), PF005_g2868 (A0A6A3G099), PF005_g6757 (A0A6A3LQ86), PF005_g4151 (A0A6A3LYR8), PF005_g912 (A0A6A3M806), PF005_g7481 (A0A6A3QRJ9), PF005_g17446 (A0A6A3RE57), PF005_g13079 (A0A6A3RWZ7), PF005_g2117 (A0A6A3TGW7), PF005_g1461 (A0A6A3TK48), PF005_g24170 (A0A6A3WXD0), PF005_g12438 (A0A6A3Z2I1), PF005_g1780 (A0A6A4AGD6)

Pathway: glycosylphosphatidylinositol-anchor biosynthesis (glycolipid biosynthesis) in Phytophthora fragariae.
